Organism: Stutzerimonas stutzeri ATCC 17588 = LMG 11199. Proteins placed by automatic annotation (unreviewed entries).

Sub-pathway: D-alanine from L-alanine
Step 1 of 1: alanine racemase (EC 5.1.1.1). Genes: dadX (PSTAB_3618, F8H1N2)
  L-alanine = D-alanine [RHEA:20249]

Pathway: D-alanine biosynthesis (amino-acid biosynthesis) in Stutzerimonas stutzeri ATCC 17588 = LMG 11199.
